Organism: Miscanthus lutarioriparius. Proteins placed by automatic annotation (unreviewed entries).

Other members. Genes: NCGR_LOCUS33395 (A0A811PXF0)

Pathway: beta-alanine biosynthesis (amino-acid biosynthesis) in Miscanthus lutarioriparius.
